Chromatin organisation > post-translational histone modification > histone acetylation > NuA4 histone acetyltransferase complex > Piccolo module > component EPL1
Elaeis guineensis, MapMan bin assignment (PLAZA 5.0)

Identifier: 12.3.1.1.1.1
Parent bin: Chromatin organisation > post-translational histone modification > histone acetylation > NuA4 histone acetyltransferase complex > Piccolo module

Genes assigned to this bin (3):
- p5.00_sc00055_p0061
- p5.00_sc00096_p0081
- p5.00_sc00198_p0018
